A KEGG organism pathway
Organism: Saccharomonospora xinjiangensis (Prokaryotes > Bacteria > Actinomycetota > Saccharomonospora)
Projected from a reference pathway through KEGG orthologs, so not all of it need apply to this organism.

[Reactions]
- Cyclohexane-1-carboxylate => trans-4-Hydroxycyclohexanecarboxylate. Cyclohexane-1-carboxylate + 2 Reduced ferredoxin + Oxygen + 2 H+ <=> trans-4-Hydroxycyclohexanecarboxylate + 2 Oxidized ferredoxin + H2O (R13327, EC 1.14.15.40). Catalysed by 3-phenylpropionate/trans-cinnamate dioxygenase ferredoxin reductase component: thcD1 (EYD13_07995).
- 3-Oxoadipyl-CoA => Succinyl-CoA + Acetyl-CoA. Succinyl-CoA + Acetyl-CoA <=> CoA + 3-Oxoadipyl-CoA (R00829, EC 2.3.1.16). Catalysed by acetyl-CoA acyltransferase: fadA1 (EYD13_12070).
- 4-Hydroxybenzoate <=> 3,4-Dihydroxybenzoate. 4-Hydroxybenzoate + Oxygen + NADPH + H+ <=> 3,4-Dihydroxybenzoate + NADP+ + H2O (R01298, EC 1.14.13.2). Catalysed by p-hydroxybenzoate 3-monooxygenase: pobA (EYD13_20315).
- 3-Hydroxypimeloyl-CoA => 3-Oxopimeloyl-CoA. 3-Hydroxypimeloyl-CoA + NAD+ <=> 3-Oxopimeloyl-CoA + NADH + H+ (R05305, EC 1.1.1.35). Catalysed by 3-hydroxyacyl-CoA dehydrogenase / enoyl-CoA hydratase / 3-hydroxybutyryl-CoA epimerase: fadJ (EYD13_16795).
- 3-Oxopimeloyl-CoA => Glutaryl-CoA. 3-Oxopimeloyl-CoA + CoA <=> Glutaryl-CoA + Acetyl-CoA (R05586, EC 2.3.1.16). Catalysed by acetyl-CoA acyltransferase: fadA1.
- Glutaryl-CoA => Crotonoyl-CoA. Glutaryl-CoA + Electron-transferring flavoprotein <=> Crotonoyl-CoA + Reduced electron-transferring flavoprotein + CO2 (R02488, EC 1.3.8.6). Catalysed by glutaryl-CoA dehydrogenase: mmgC1 (EYD13_04670).
- Crotonoyl-CoA => (S)-3-Hydroxybutanoyl-CoA. (S)-3-Hydroxybutanoyl-CoA <=> Crotonoyl-CoA + H2O (R03026, EC 4.2.1.17). Catalysed by enoyl-CoA hydratase: EYD13_15670; 3-hydroxyacyl-CoA dehydrogenase / enoyl-CoA hydratase / 3-hydroxybutyryl-CoA epimerase: fadJ.
- (S)-3-Hydroxybutanoyl-CoA => Acetoacetyl-CoA. (S)-3-Hydroxybutanoyl-CoA + NADP+ <=> Acetoacetyl-CoA + NADPH + H+ (R01976, EC 1.1.1.157). Catalysed by 3-hydroxybutyryl-CoA dehydrogenase: fadB1 (EYD13_07805), mmgB3 (EYD13_14655), fadB2 (EYD13_15810).
- Acetoacetyl-CoA => Acetyl-CoA. 2 Acetyl-CoA <=> CoA + Acetoacetyl-CoA (R00238, EC 2.3.1.16, 2.3.1.9). Catalysed by acetyl-CoA C-acetyltransferase: fadA1, EYD13_15745, fadA2 (EYD13_16800), fadA3 (EYD13_17680), fadI (EYD13_21605).

This pathway is Benzoate degradation - Saccharomonospora xinjiangensis.
KEGG pathway sacc00362
Class: Metabolism > Xenobiotics biodegradation and metabolism
